Arginine and proline metabolism - Salinimonas iocasae
KEGG pathway salk00330
Organism: Salinimonas iocasae (Prokaryotes > Bacteria > other Gammaproteobacteria > Salinimonas)
Genes are placed on KEGG's reference pathway by orthology. The organism may not use every step.
Class: Metabolism > Amino acid metabolism

Proline biosynthesis, glutamate => proline (module M00015, complete in this genome)
1. L-Glutamate => L-Glutamyl 5-phosphate. ATP + L-Glutamate <=> ADP + L-Glutamyl 5-phosphate (R00239, EC 2.7.2.11). Catalysed by glutamate 5-kinase: proB (FBQ74_08965), proB (FBQ74_16960).
2. L-Glutamyl 5-phosphate => L-Glutamate 5-semialdehyde. L-Glutamate 5-semialdehyde + Orthophosphate + NADP+ <=> L-Glutamyl 5-phosphate + NADPH + H+ (R03313, EC 1.2.1.41). Catalysed by glutamate-5-semialdehyde dehydrogenase: FBQ74_08960.
3. L-Glutamate 5-semialdehyde <=> (S)-1-Pyrroline-5-carboxylate. L-Glutamate 5-semialdehyde <=> (S)-1-Pyrroline-5-carboxylate + H2O (R03314). Non-enzymatic.
4. (S)-1-Pyrroline-5-carboxylate <=> L-Proline. L-Proline + NADP+ <=> (S)-1-Pyrroline-5-carboxylate + NADPH + H+ (R01251, EC 1.5.1.2). Catalysed by pyrroline-5-carboxylate reductase: FBQ74_04275.

Proline degradation, proline => glutamate (module M00970, complete in this genome)
1. L-Proline => (S)-1-Pyrroline-5-carboxylate. L-Proline + Quinone <=> (S)-1-Pyrroline-5-carboxylate + Hydroquinone (R01253, EC 1.5.5.2). Catalysed by RHH-type transcriptional regulator, proline utilization regulon repressor / proline dehydrogenase / delta 1-pyrroline-5-carboxylate dehydrogenase: putA (FBQ74_14745).
2. (S)-1-Pyrroline-5-carboxylate <=> L-Glutamate 5-semialdehyde. L-Glutamate 5-semialdehyde <=> (S)-1-Pyrroline-5-carboxylate + H2O (R03314). Non-enzymatic.
3. L-Glutamate 5-semialdehyde => L-Glutamate. L-Glutamate 5-semialdehyde + NADP+ + H2O <=> L-Glutamate + NADPH + H+ (R13148, EC 1.2.1.88). Catalysed by RHH-type transcriptional regulator, proline utilization regulon repressor / proline dehydrogenase / delta 1-pyrroline-5-carboxylate dehydrogenase: putA.

Arginine succinyltransferase pathway, arginine => glutamate (module M00879, partly present)
1. L-Arginine => N2-Succinyl-L-arginine. Succinyl-CoA + L-Arginine <=> CoA + N2-Succinyl-L-arginine (R00832, EC 2.3.1.109). Catalysed by arginine N-succinyltransferase: astA (FBQ74_15675).
2. N2-Succinyl-L-arginine => N2-Succinyl-L-ornithine. N2-Succinyl-L-arginine + 2 H2O <=> N2-Succinyl-L-ornithine + CO2 + 2 Ammonia (R04189, EC 3.5.3.23). Catalysed by succinylarginine dihydrolase: astB (FBQ74_09875).
3. N2-Succinyl-L-ornithine => N-Succinyl-L-glutamate 5-semialdehyde. Reaction R04217. No gene is listed for this step.
4. N-Succinyl-L-glutamate 5-semialdehyde => N-Succinyl-L-glutamate. N-Succinyl-L-glutamate 5-semialdehyde + NAD+ + H2O <=> N-Succinyl-L-glutamate + NADH + H+ (R05049, EC 1.2.1.71). Catalysed by succinylglutamic semialdehyde dehydrogenase: astD (FBQ74_15680).
5. N-Succinyl-L-glutamate => L-Glutamate. N-Succinyl-L-glutamate + H2O <=> L-Glutamate + Succinate (R00411, EC 3.5.1.96). Catalysed by succinylglutamate desuccinylase: astE (FBQ74_10530).

Further reactions
- L-Arginine => Agmatine. L-Arginine <=> Agmatine + CO2 (R00566, EC 4.1.1.19). Catalysed by arginine decarboxylase: speA (FBQ74_16310).
- N4-Acetylaminobutanal => 4-Acetamidobutanoate. N4-Acetylaminobutanal + NAD+ + H2O <=> 4-Acetamidobutanoate + NADH + H+ (R05050, EC 1.2.1.3). Catalysed by aldehyde dehydrogenase (NAD+): FBQ74_15155.
- (S)-1-Pyrroline-5-carboxylate <=> L-Proline. L-Proline + NAD+ <=> (S)-1-Pyrroline-5-carboxylate + NADH + H+ (R01248, EC 1.5.1.2). Catalysed by pyrroline-5-carboxylate reductase: FBQ74_04275.
- 4-Guanidinobutanamide => 4-Guanidinobutanoate. 4-Guanidinobutanamide + H2O <=> 4-Guanidinobutanoate + Ammonia (R03180, EC 3.5.1.4). Catalysed by amidase: FBQ74_15200.
- N-Carbamoylputrescine => Putrescine. N-Carbamoylputrescine + H2O <=> Putrescine + CO2 + Ammonia (R01152, EC 3.5.1.53). Catalysed by N-carbamoylputrescine amidase: FBQ74_01750.
- 4-Aminobutyraldehyde => 4-Aminobutanoate. 4-Aminobutyraldehyde + NADP+ + H2O <=> 4-Aminobutanoate + NADPH + H+ (R01986, EC 1.2.1.3). Catalysed by aldehyde dehydrogenase (NAD+): FBQ74_15155.
- 4-Aminobutyraldehyde => 4-Aminobutanoate. 4-Aminobutyraldehyde + NAD+ + H2O <=> 4-Aminobutanoate + NADH + H+ (R02549, EC 1.2.1.3). Catalysed by aldehyde dehydrogenase (NAD+): FBQ74_15155.
- Agmatine => N1-[(S)-3-amino-3-carboxypropyl]agmatine. N1-[(S)-3-amino-3-carboxypropyl]agmatine + NADP+ + H2O <=> Agmatine + L-Aspartate 4-semialdehyde + NADPH + H+ (R13291, EC 1.5.1.55). Catalysed by carboxyaminopropylagmatine dehydrogenase: FBQ74_04160.
- N1-[(S)-3-amino-3-carboxypropyl]agmatine => N1-(3-Aminopropyl)agmatine. N1-[(S)-3-amino-3-carboxypropyl]agmatine <=> N1-(3-Aminopropyl)agmatine + CO2 (R13284, EC 4.1.1.127). Catalysed by carboxyaminopropylagmatine decarboxylase: nspC (FBQ74_04155).
- L-Glutamate 5-semialdehyde => L-Glutamate. L-Glutamate 5-semialdehyde + NAD+ + H2O <=> L-Glutamate + NADH + H+ (R00245, EC 1.2.1.88). Catalysed by RHH-type transcriptional regulator, proline utilization regulon repressor / proline dehydrogenase / delta 1-pyrroline-5-carboxylate dehydrogenase: putA.
- (S)-1-Pyrroline-5-carboxylate => L-Glutamate. (S)-1-Pyrroline-5-carboxylate + NAD+ + 2 H2O <=> L-Glutamate + NADH + H+ (R00707, EC 1.2.1.88). Catalysed by RHH-type transcriptional regulator, proline utilization regulon repressor / proline dehydrogenase / delta 1-pyrroline-5-carboxylate dehydrogenase: putA.
- L-1-Pyrroline-3-hydroxy-5-carboxylate => Hydroxyproline. Hydroxyproline + NAD+ <=> L-1-Pyrroline-3-hydroxy-5-carboxylate + NADH + H+ (R03291, EC 1.5.1.2). Catalysed by pyrroline-5-carboxylate reductase: FBQ74_04275.
- L-1-Pyrroline-3-hydroxy-5-carboxylate => Hydroxyproline. Hydroxyproline + NADP+ <=> L-1-Pyrroline-3-hydroxy-5-carboxylate + NADPH + H+ (R03293, EC 1.5.1.2). Catalysed by pyrroline-5-carboxylate reductase: FBQ74_04275.
- L-4-Hydroxyglutamate semialdehyde => L-erythro-4-Hydroxyglutamate. L-erythro-4-Hydroxyglutamate + NADH + H+ <=> L-4-Hydroxyglutamate semialdehyde + NAD+ + H2O (R05051, EC 1.2.1.88). Catalysed by RHH-type transcriptional regulator, proline utilization regulon repressor / proline dehydrogenase / delta 1-pyrroline-5-carboxylate dehydrogenase: putA.
- L-erythro-4-Hydroxyglutamate => (4R)-4-Hydroxy-2-oxoglutarate. L-erythro-4-Hydroxyglutamate + 2-Oxoglutarate <=> (4R)-4-Hydroxy-2-oxoglutarate + L-Glutamate (R05052, EC 2.6.1.1). Catalysed by aspartate aminotransferase: FBQ74_09270.
- L-erythro-4-Hydroxyglutamate => (4R)-4-Hydroxy-2-oxoglutarate. D-Aspartate + (4R)-4-Hydroxy-2-oxoglutarate <=> Oxaloacetate + L-erythro-4-Hydroxyglutamate (R05053, EC 2.6.1.21). Catalysed by D-alanine transaminase: FBQ74_09395.
- L-1-Pyrroline-3-hydroxy-5-carboxylate => L-erythro-4-Hydroxyglutamate. L-1-Pyrroline-3-hydroxy-5-carboxylate + NAD+ + 2 H2O <=> L-erythro-4-Hydroxyglutamate + NADH + H+ (R04444, EC 1.2.1.88). Catalysed by RHH-type transcriptional regulator, proline utilization regulon repressor / proline dehydrogenase / delta 1-pyrroline-5-carboxylate dehydrogenase: putA.
- L-1-Pyrroline-3-hydroxy-5-carboxylate => L-erythro-4-Hydroxyglutamate. L-1-Pyrroline-3-hydroxy-5-carboxylate + NADP+ + 2 H2O <=> L-erythro-4-Hydroxyglutamate + NADPH + H+ (R04445, EC 1.2.1.88). Catalysed by RHH-type transcriptional regulator, proline utilization regulon repressor / proline dehydrogenase / delta 1-pyrroline-5-carboxylate dehydrogenase: putA.
- Peptide => L-Proline. Peptide + H2O <=> L-Proline + Peptide (R00135, EC 3.4.11.5). Catalysed by proline iminopeptidase: pip (FBQ74_02100).

Modules complete in this genome
- Proline biosynthesis, glutamate => proline (M00015)
- Proline degradation, proline => glutamate (M00970)
